Pyridoxal 5'-phosphate salvage in Polynucleobacter tropicus

Class: Cofactor metabolism. Proteins placed by automatic annotation (unreviewed entries).

Sub-pathway: pyridoxal 5'-phosphate from pyridoxine 5'-phosphate
Step 1 of 1: pyridoxal 5'-phosphate synthase (EC 1.4.3.5). Genes: pdxH (DCO17_03915, A0A6M9Q0I0)
  pyridoxine 5'-phosphate + O2 = pyridoxal 5'-phosphate + H2O2 [RHEA:15149]
  pyridoxamine 5'-phosphate + O2 + H2O = pyridoxal 5'-phosphate + H2O2 + NH4(+) [RHEA:15817]
